1802.11 (emmamglass/ProbioticsAndWomensHealth): Amino sugar and nucleotide sugar metabolism
Organism: Mycobacterium farcinogenes
14 reactions and 19 genes.
The model file names no subsystems; reactions are grouped by the subsystem or pathway that their identifiers have in BiGG, VMH, KEGG or MetaCyc, so a group may be only a fragment of its pathway.
Identifiers like mmob:F6R98_02640 are KEGG genes, often of other species, which seem to stand in for this genome's matching genes.

reaction | equation | compartment | EC | gene rule | PMID
rxn02432_c: CDP-4-dehydro-3,6-dideoxy-D-glucose:NAD+ 3-oxydoreductase | CDP-4-dehydro-3,6-dideoxy-D-glucose + H2O + NAD ⇌ CDP-4-dehydro-6-deoxy-D-glucose + NADH + H+ | cytosol | 1.17.1.1 | mmob:F6R98_02640 or afi:Acife_2067 | -
rxn02433_c: CDP-4-dehydro-3,6-dideoxy-D-glucose:NADP+ 3-oxydoreductase | H2O + NADP + CDP-4-dehydro-3,6-dideoxy-D-glucose ⇌ NADPH + H+ + CDP-4-dehydro-6-deoxy-D-glucose | cytosol | 1.17.1.1 | mmob:F6R98_02640 or afi:Acife_2067 | -
rxn15005_c: chitobiose N-acetylglucosaminohydrolase | Chitobiose + H2O ⇌ 2 N-Acetyl-beta-D-glucosamine | cytosol | 3.2.1.52 | pth:PTH_2281 or rbar:AWN76_000305 or myv:G155_01430 or rmr:Rmar_0925 or sru:SRU_0372 or ark:D6B99_12610 | -
rxn15535_c: Protein-N(pai)-phosphohistidine:sugar N(pai)-phosphotransferase | N-Acetyl-beta-D-glucosamine + Protein N-pros-phosphohistidine ⇌ N-Acetyl-D-glucosamine 6-phosphate + Protein histidine | cytosol | 2.7.1.69 | myv:G155_10335 | -
rxn01484_c: N-Acetyl-D-glucosamine-6-phosphate amidohydrolase | H2O + N-Acetyl-D-glucosamine 6-phosphate ⇌ Acetate + D-Glucosamine phosphate | cytosol | 3.5.1.25 | phw:G7075_16130 or mft:XA26_21170 | -
rxn32450_c: Phosphoglucosamine Mutase | D-Glucosamine phosphate ⇌ D-Glucosamine1-phosphate | cytosol | 5.4.2.10 | myv:G155_07805 | -
rxn30020_c: Glucosamine-1-Phosphate N-Acetyltransferase | Acetyl-CoA + D-Glucosamine1-phosphate → CoA + H+ + N-Acetyl-D-glucosamine1-phosphate | cytosol | 2.3.1.157 | mft:XA26_48440 | -
rxn30068_c: Udp-N-Acetylglucosamine Diphosphorylase | N-Acetyl-D-glucosamine1-phosphate + UTP ⇌ UDP-N-acetylglucosamine + PPi | cytosol | 2.7.7.23 | mft:XA26_48440 | -
rxn00461_c: Phosphoenolpyruvate:Udp-N-Acetyl-D-Glucosamine 1-Carboxyvinyl-Transferase | UDP-N-acetylglucosamine + Phosphoenolpyruvate → UDP-N-acetylglucosamine enolpyruvate + Phosphate | cytosol | 2.5.1.7 | myv:G155_21270 or spav:Spa2297_25220 | -
rxn02285_c: UDP-N-acetylmuramate:NADP+ oxidoreductase | NADP + UDP-MurNAc ⇌ UDP-N-acetylglucosamine enolpyruvate + NADPH + H+ | cytosol | 1.1.1.158, 1.3.1.98 | myv:G155_25765 | -
rxn02284_c: UDP-N-acetylmuramate:NADP+ oxidoreductase | UDP-MurNAc + NAD ⇌ NADH + H+ + UDP-N-acetylglucosamine enolpyruvate | cytosol | 1.1.1.158, 1.3.1.98 | myv:G155_25765 | -
rxn33205_c: Glucosamine-Phosphate N-Acetyltransferase | Acetyl-CoA + D-Glucosamine phosphate → N-Acetyl-D-glucosamine 6-phosphate + CoA + H+ | cytosol | 2.3.1.4 | nkr:NKOR_02790 | -
rxn15061_c: D-Glucosamine-6-Phosphate Aminohydrolase (Ketol Isomerizing) | H2O + D-Glucosamine phosphate ⇌ NH3 + 6-O-phosphonato-beta-D-fructofuranose | cytosol | 3.5.99.6 | mft:XA26_21160 | -
rxn15746_c: Protein-N(pai)-phosphohistidine:sugar N(pai)-phosphotransferase | N-Acetylmuramate + Protein N-pros-phosphohistidine ⇌ 2-acetamido-3-O-[(1R)-1-carboxylatoethyl]-2-deoxy-6-O-phosphonato-beta-D-glucopyranose + Protein histidine | cytosol | 2.7.1.69 | myv:G155_10340 | -